# MDP0000224390 targets (part 2 of 5)

Organism: Malus domestica
Source: PlantRegMap
Method: promoter scan with the factor's binding motif, no further support

Genes with the motif in their promoter, continued:
MDP0000199242, MDP0000383422, MDP0000187549, MDP0000135060, MDP0000626162, MDP0000476376, MDP0000184970, MDP0000190208, MDP0000358546, MDP0000223864, MDP0000135807, MDP0000273740, MDP0000277167, MDP0000312613, MDP0000527590, MDP0000176579, MDP0000188040, MDP0000144642, MDP0000133399, MDP0000199386, MDP0000177097, MDP0000799054, MDP0000213188, MDP0000199198, MDP0000244964,
MDP0000228938, MDP0000283089, MDP0000479478, MDP0000303386, MDP0000267122, MDP0000173626, MDP0000175370, MDP0000149863, MDP0000170335, MDP0000181160, MDP0000922391, MDP0000379307, MDP0000296078, MDP0000262469, MDP0000257133, MDP0000346285, MDP0000292188, MDP0000314547, MDP0000314272, MDP0000810488, MDP0000135640, MDP0000234267, MDP0000225072, MDP0000037858, MDP0000173508,
MDP0000281547, MDP0000308310, MDP0000291298, MDP0000597542, MDP0000299633, MDP0000142398, MDP0000236620, MDP0000150959, MDP0000237659, MDP0000293963, MDP0000232990, MDP0000820525, MDP0000821124, MDP0000267718, MDP0000820227, MDP0000527615, MDP0000217510, MDP0000293997, MDP0000244595, MDP0000252652, MDP0000246182, MDP0000157236, MDP0000160474, MDP0000230389, MDP0000364779,
MDP0000858983, MDP0000188626, MDP0000306656, MDP0000287608, MDP0000151442, MDP0000321735, MDP0000876738, MDP0000667396, MDP0000193489, MDP0000248210, MDP0000229251, MDP0000311623, MDP0000157447, MDP0000324894, MDP0000302267, MDP0000656640, MDP0000697610, MDP0000817773, MDP0000158057, MDP0000268076, MDP0000230480, MDP0000135642, MDP0000948518, MDP0000202866, MDP0000319075,
MDP0000620898, MDP0000315605, MDP0000227405, MDP0000562983, MDP0000272612, MDP0000563186, MDP0000315050, MDP0000786851, MDP0000230688, MDP0000304573, MDP0000789056, MDP0000280274, MDP0000200442, MDP0000218750, MDP0000127588, MDP0000187703, MDP0000155158, MDP0000559292, MDP0000312037, MDP0000455604, MDP0000165845, MDP0000273852, MDP0000320298, MDP0000204821, MDP0000327079,
MDP0000138268, MDP0000227031, MDP0000819360, MDP0000242707, MDP0000318937, MDP0000265408, MDP0000207814, MDP0000870933, MDP0000147347, MDP0000653902, MDP0000273083, MDP0000310751, MDP0000291939, MDP0000401140, MDP0000289045, MDP0000328145, MDP0000182782, MDP0000247732, MDP0000732246, MDP0000174912, MDP0000205660, MDP0000209919, MDP0000180837, MDP0000762703, MDP0000415558,
MDP0000184308, MDP0000256647, MDP0000244087, MDP0000291545, MDP0000362150, MDP0000302745, MDP0000257867, MDP0000809801, MDP0000165232, MDP0000197826, MDP0000222602, MDP0000285490, MDP0000737128, MDP0000216060, MDP0000184204, MDP0000294175, MDP0000849735, MDP0000168345, MDP0000145668, MDP0000195858, MDP0000527966, MDP0000874504, MDP0000143749, MDP0000159166, MDP0000350845,
MDP0000865717, MDP0000195958, MDP0000141889, MDP0000138436, MDP0000272830, MDP0000295439, MDP0000827347, MDP0000608429, MDP0000238943, MDP0000270760, MDP0000229544, MDP0000148186, MDP0000636166, MDP0000232717, MDP0000508371, MDP0000119406, MDP0000635624, MDP0000124718, MDP0000788155, MDP0000511573, MDP0000319973, MDP0000245959, MDP0000662845, MDP0000754101, MDP0000196070,
MDP0000564884, MDP0000275961, MDP0000305567, MDP0000325803, MDP0000295276, MDP0000241432, MDP0000223003, MDP0000125673, MDP0000326823, MDP0000309508, MDP0000122824, MDP0000210087, MDP0000400398, MDP0000159007, MDP0000211168, MDP0000279314, MDP0000199026, MDP0000263011, MDP0000294744, MDP0000307857, MDP0000230995, MDP0000434690, MDP0000570186, MDP0000176129, MDP0000352815,
MDP0000300805, MDP0000274746, MDP0000290068, MDP0000279746, MDP0000585849, MDP0000129617, MDP0000209871, MDP0000232931, MDP0000248912, MDP0000949385, MDP0000181370, MDP0000574604, MDP0000192592, MDP0000196894, MDP0000170967, MDP0000138717, MDP0000319367, MDP0000847111, MDP0000475729, MDP0000835304, MDP0000317113, MDP0000337041, MDP0000544331, MDP0000317002, MDP0000327678,
MDP0000352775, MDP0000208720, MDP0000234291, MDP0000245483, MDP0000306767, MDP0000177460, MDP0000243005, MDP0000802825, MDP0000193561, MDP0000304883, MDP0000419045, MDP0000196491, MDP0000322442, MDP0000285642, MDP0000137284, MDP0000196363, MDP0000153166, MDP0000287729, MDP0000778140, MDP0000237395, MDP0000231982, MDP0000360716, MDP0000266107, MDP0000525980, MDP0000274266,
MDP0000214380, MDP0000134746, MDP0000307147, MDP0000189384, MDP0000585315, MDP0000322608, MDP0000291093, MDP0000136302, MDP0000697764, MDP0000277239, MDP0000280540, MDP0000159253, MDP0000162103, MDP0000139446, MDP0000545758, MDP0000297818, MDP0000313504, MDP0000285371, MDP0000221742, MDP0000294384, MDP0000185183, MDP0000253212, MDP0000243751, MDP0000188633, MDP0000207264,
MDP0000360865, MDP0000298705, MDP0000526341, MDP0000243618, MDP0000161173, MDP0000179751, MDP0000169750, MDP0000189995, MDP0000319550, MDP0000260962, MDP0000154753, MDP0000689933, MDP0000139400, MDP0000209764, MDP0000817203, MDP0000912491, MDP0000303255, MDP0000223201, MDP0000617016, MDP0000612660, MDP0000318241, MDP0000693756, MDP0000902533, MDP0000200543, MDP0000416326,
MDP0000192883, MDP0000228302, MDP0000255883, MDP0000377115, MDP0000178305, MDP0000287923, MDP0000650652, MDP0000321985, MDP0000126158, MDP0000161624, MDP0000657132, MDP0000386415, MDP0000311033, MDP0000194249, MDP0000248648, MDP0000373964, MDP0000276893, MDP0000129005, MDP0000306653, MDP0000258694, MDP0000297884, MDP0000293806, MDP0000212068, MDP0000842644, MDP0000418062,
MDP0000271546, MDP0000315100, MDP0000147560, MDP0000179065, MDP0000318499, MDP0000147241, MDP0000269293, MDP0000321558, MDP0000281591, MDP0000290635, MDP0000285282, MDP0000129674, MDP0000156145, MDP0000269483, MDP0000569527, MDP0000500503, MDP0000935390, MDP0000302859, MDP0000497335, MDP0000826636, MDP0000380605, MDP0000221653, MDP0000808163, MDP0000422389, MDP0000550529,
MDP0000280299, MDP0000291555, MDP0000514448, MDP0000598703, MDP0000277082, MDP0000163485, MDP0000352893, MDP0000128581, MDP0000691383, MDP0000354366, MDP0000285225, MDP0000299555, MDP0000293827, MDP0000864633, MDP0000241237, MDP0000246491, MDP0000175821, MDP0000472380, MDP0000339517, MDP0000320729, MDP0000254384, MDP0000282743, MDP0000230176, MDP0000520807, MDP0000204777,
MDP0000225482, MDP0000391248, MDP0000261128, MDP0000219438, MDP0000805832, MDP0000229894, MDP0000312162, MDP0000146396, MDP0000419196, MDP0000230022, MDP0000309212, MDP0000935969, MDP0000224706, MDP0000189778, MDP0000244173, MDP0000568668, MDP0000254851, MDP0000305459, MDP0000197764, MDP0000529903, MDP0000498524, MDP0000265310, MDP0000172772, MDP0000773609, MDP0000256423,
MDP0000160799, MDP0000669080, MDP0000198232, MDP0000854535, MDP0000359947, MDP0000221695, MDP0000730072, MDP0000140305, MDP0000220484, MDP0000319933, MDP0000211194, MDP0000275673, MDP0000181662, MDP0000128190, MDP0000227289, MDP0000304244, MDP0000211459, MDP0000141663, MDP0000257671, MDP0000725644, MDP0000819805, MDP0000289668, MDP0000560179, MDP0000408393, MDP0000177624,
MDP0000279713, MDP0000153440, MDP0000308221, MDP0000185764, MDP0000154584, MDP0000282901, MDP0000267345, MDP0000256746, MDP0000276278, MDP0000220273, MDP0000308010, MDP0000412490, MDP0000274162, MDP0000123374, MDP0000231744, MDP0000229543, MDP0000279892, MDP0000291499, MDP0000660032, MDP0000199345, MDP0000282520, MDP0000874759, MDP0000231993, MDP0000262555, MDP0000257866,
MDP0000218723, MDP0000256507, MDP0000309372, MDP0000266941, MDP0000254017, MDP0000290747, MDP0000119852, MDP0000285734, MDP0000152681, MDP0000256998, MDP0000924909, MDP0000192468, MDP0000881805, MDP0000297323, MDP0000252345, MDP0000279626, MDP0000266817, MDP0000196813, MDP0000188585, MDP0000285944, MDP0000718066, MDP0000151330, MDP0000321704, MDP0000551492, MDP0000283843,
MDP0000203241, MDP0000293263, MDP0000190683, MDP0000126627, MDP0000286524, MDP0000518327, MDP0000275757, MDP0000721019, MDP0000739286, MDP0000354586, MDP0000325919, MDP0000504742, MDP0000138600, MDP0000347610, MDP0000220705, MDP0000212207, MDP0000155284, MDP0000687814, MDP0000275463, MDP0000202766, MDP0000310976, MDP0000576584, MDP0000291668, MDP0000302538, MDP0000176589,
MDP0000275193, MDP0000154368, MDP0000123894, MDP0000122641, MDP0000240772, MDP0000262221, MDP0000146112, MDP0000189551, MDP0000916524, MDP0000469836, MDP0000232330, MDP0000140942, MDP0000312608, MDP0000359025, MDP0000302506, MDP0000141427, MDP0000297196, MDP0000181673, MDP0000187931, MDP0000255141, MDP0000174100, MDP0000751443, MDP0000257107, MDP0000360526, MDP0000791550,
MDP0000144366, MDP0000179719, MDP0000141762, MDP0000300714, MDP0000242154, MDP0000707712, MDP0000221157, MDP0000283418, MDP0000308801, MDP0000304528, MDP0000762971, MDP0000333165, MDP0000247157, MDP0000225961, MDP0000798346, MDP0000275956, MDP0000791092, MDP0000049091, MDP0000301081, MDP0000897093, MDP0000120841, MDP0000208713, MDP0000278459, MDP0000253640, MDP0000316653,
MDP0000265115, MDP0000401777, MDP0000608132, MDP0000345109, MDP0000178329, MDP0000351118, MDP0000194993, MDP0000142244, MDP0000457862, MDP0000671122, MDP0000210893, MDP0000628093, MDP0000362318, MDP0000346226, MDP0000279407, MDP0000889482, MDP0000552015, MDP0000197886, MDP0000729349, MDP0000327154, MDP0000314020, MDP0000232535, MDP0000252251, MDP0000165707, MDP0000244150,
MDP0000193753, MDP0000120315, MDP0000418660, MDP0000149102, MDP0000144618, MDP0000210909, MDP0000295316, MDP0000224177, MDP0000213808, MDP0000298073, MDP0000350498, MDP0000274556, MDP0000468470, MDP0000771577, MDP0000182036, MDP0000561228, MDP0000301925, MDP0000226472, MDP0000570588, MDP0000159264, MDP0000146068, MDP0000189891, MDP0000178598, MDP0000236805, MDP0000221871,
MDP0000343575, MDP0000334454, MDP0000781078, MDP0000290422, MDP0000244589, MDP0000348118, MDP0000202051, MDP0000159326, MDP0000123910, MDP0000069525, MDP0000282761, MDP0000174791, MDP0000302095, MDP0000284896, MDP0000930760, MDP0000332436, MDP0000848218, MDP0000602947, MDP0000359386, MDP0000711123, MDP0000542633, MDP0000313829, MDP0000268148, MDP0000166441, MDP0000190347,
MDP0000310835, MDP0000337429, MDP0000151596, MDP0000282006, MDP0000798833, MDP0000333431, MDP0000262757, MDP0000747303, MDP0000806421, MDP0000533075, MDP0000453715, MDP0000221379, MDP0000259279, MDP0000252353, MDP0000164086, MDP0000126704, MDP0000136189, MDP0000228671, MDP0000127232, MDP0000230462, MDP0000148294, MDP0000334009, MDP0000320382, MDP0000127887, MDP0000283627,
MDP0000161440, MDP0000221702, MDP0000282267, MDP0000831656, MDP0000118949, MDP0000121191, MDP0000298528, MDP0000070104, MDP0000234709, MDP0000136124, MDP0000257147, MDP0000509076, MDP0000308379, MDP0000126283, MDP0000236679, MDP0000234834, MDP0000148121, MDP0000279461, MDP0000879058, MDP0000224703, MDP0000260107, MDP0000188908, MDP0000346449, MDP0000745534, MDP0000225544,
MDP0000554525, MDP0000203319, MDP0000321754, MDP0000119523, MDP0000524927, MDP0000221463, MDP0000144558, MDP0000314632, MDP0000908231, MDP0000240415, MDP0000946445, MDP0000120011, MDP0000226913, MDP0000092978, MDP0000741079, MDP0000184906, MDP0000295825, MDP0000145690, MDP0000643607, MDP0000759850, MDP0000320419, MDP0000211271, MDP0000295848, MDP0000278660, MDP0000475501,
MDP0000297929, MDP0000295562, MDP0000187261, MDP0000135375, MDP0000232341, MDP0000441166, MDP0000315145, MDP0000184387, MDP0000693325, MDP0000542539, MDP0000205176, MDP0000295807, MDP0000196056, MDP0000289429, MDP0000244469, MDP0000278449, MDP0000164749, MDP0000249006, MDP0000135842, MDP0000773268, MDP0000121474, MDP0000432351, MDP0000121611, MDP0000163077, MDP0000302681,
MDP0000171920, MDP0000939914, MDP0000181657, MDP0000201089, MDP0000289945, MDP0000231739, MDP0000198702, MDP0000376042, MDP0000296113, MDP0000311556, MDP0000481989, MDP0000412192, MDP0000218305, MDP0000305859, MDP0000182403, MDP0000159704, MDP0000841488, MDP0000126232, MDP0000308372, MDP0000421953, MDP0000313816, MDP0000454660, MDP0000235201, MDP0000192271, MDP0000152642,
MDP0000291858, MDP0000221602, MDP0000839311, MDP0000720312, MDP0000359370, MDP0000264683, MDP0000304771, MDP0000424873, MDP0000123193, MDP0000857061, MDP0000485736, MDP0000180995, MDP0000299024, MDP0000228613, MDP0000188446, MDP0000202050, MDP0000296180, MDP0000299729, MDP0000127560, MDP0000456172, MDP0000907489, MDP0000147719, MDP0000217739, MDP0000282292, MDP0000146764,
MDP0000156290, MDP0000307494, MDP0000120467, MDP0000146388, MDP0000267581, MDP0000287544, MDP0000657852, MDP0000460066, MDP0000202657, MDP0000128277, MDP0000150808, MDP0000190498, MDP0000543080, MDP0000266800, MDP0000422832, MDP0000218627, MDP0000844237, MDP0000261143, MDP0000322247, MDP0000860563, MDP0000269585, MDP0000326288, MDP0000304347, MDP0000265699, MDP0000415900,
MDP0000163811, MDP0000188450, MDP0000226967, MDP0000289861, MDP0000652891, MDP0000122064, MDP0000166089, MDP0000258167, MDP0000239797, MDP0000356006, MDP0000120830, MDP0000171822, MDP0000209236, MDP0000275265, MDP0000336114, MDP0000204536, MDP0000490443, MDP0000459917, MDP0000862273, MDP0000153773, MDP0000774025, MDP0000093920, MDP0000441505, MDP0000334311, MDP0000262888,
MDP0000177475, MDP0000223170, MDP0000172148, MDP0000333129, MDP0000299828, MDP0000174676, MDP0000134614, MDP0000285941, MDP0000263540, MDP0000126269, MDP0000314318, MDP0000221187, MDP0000829145, MDP0000205145, MDP0000263725, MDP0000319793, MDP0000510857, MDP0000159721, MDP0000261960, MDP0000515096, MDP0000163774, MDP0000827894, MDP0000861390, MDP0000311782, MDP0000760535,
MDP0000264749, MDP0000152782, MDP0000669078, MDP0000137305, MDP0000697527, MDP0000854331, MDP0000388292, MDP0000239503, MDP0000238295, MDP0000869545, MDP0000686466, MDP0000511968, MDP0000182830, MDP0000247270, MDP0000153866, MDP0000597009, MDP0000792539, MDP0000321057, MDP0000549134, MDP0000946880, MDP0000185731, MDP0000202841, MDP0000142296, MDP0000177010, MDP0000295257,
MDP0000263586, MDP0000261612, MDP0000159103, MDP0000906082, MDP0000140225, MDP0000299112, MDP0000431101, MDP0000255768, MDP0000339213, MDP0000279191, MDP0000315220, MDP0000623034, MDP0000277045, MDP0000553827, MDP0000185455, MDP0000351107, MDP0000708299, MDP0000682227, MDP0000312143, MDP0000123133, MDP0000282687, MDP0000150079, MDP0000164181, MDP0000169398, MDP0000912127,
MDP0000230727, MDP0000704348, MDP0000125742, MDP0000345515, MDP0000613324, MDP0000283911, MDP0000123573, MDP0000302208, MDP0000778327, MDP0000224116, MDP0000465581, MDP0000131079, MDP0000249516, MDP0000148492, MDP0000320263, MDP0000129494, MDP0000324175, MDP0000270336, MDP0000325497, MDP0000336276, MDP0000156902, MDP0000144785, MDP0000155183, MDP0000219220, MDP0000615428,
MDP0000333077, MDP0000259254, MDP0000216225, MDP0000508761, MDP0000160248, MDP0000308837, MDP0000881442, MDP0000649866, MDP0000206263, MDP0000218737, MDP0000207096, MDP0000297184, MDP0000307439, MDP0000321353, MDP0000229178, MDP0000743142, MDP0000662768, MDP0000217885, MDP0000380035, MDP0000207964, MDP0000179051, MDP0000202252, MDP0000252735, MDP0000214697, MDP0000165475,
MDP0000264541, MDP0000160092, MDP0000299146, MDP0000294443, MDP0000217851, MDP0000331380, MDP0000776908, MDP0000697873, MDP0000354364, MDP0000415070, MDP0000858898, MDP0000238064, MDP0000121229, MDP0000317408, MDP0000291902, MDP0000180915, MDP0000154985, MDP0000233154, MDP0000315531, MDP0000203927, MDP0000229498, MDP0000210308, MDP0000372904, MDP0000381662, MDP0000319874,
MDP0000295886, MDP0000874166, MDP0000149687, MDP0000638888, MDP0000459794, MDP0000383043, MDP0000255570, MDP0000368444, MDP0000270091, MDP0000390640, MDP0000253631, MDP0000278065, MDP0000233439, MDP0000178483, MDP0000878006, MDP0000307527, MDP0000233229, MDP0000181929, MDP0000362980, MDP0000248670, MDP0000213468, MDP0000317596, MDP0000943081, MDP0000126039, MDP0000515865,
MDP0000443024, MDP0000321851, MDP0000154928, MDP0000238779, MDP0000314646, MDP0000464636, MDP0000609638, MDP0000151248, MDP0000731356, MDP0000119703, MDP0000845065, MDP0000179288, MDP0000148984, MDP0000315049, MDP0000200031, MDP0000509877, MDP0000704996, MDP0000233681, MDP0000128576, MDP0000277290, MDP0000215386, MDP0000229941, MDP0000163271, MDP0000268649, MDP0000895392,
MDP0000241469, MDP0000169185, MDP0000215920, MDP0000314587, MDP0000257390, MDP0000148162, MDP0000135858, MDP0000294847, MDP0000208326, MDP0000470116, MDP0000142781, MDP0000216402, MDP0000358067, MDP0000236575, MDP0000121048, MDP0000810486, MDP0000930688, MDP0000187465, MDP0000294564, MDP0000523939, MDP0000258801, MDP0000934043, MDP0000160376, MDP0000225651, MDP0000135566,
MDP0000322203, MDP0000174412, MDP0000732807, MDP0000252419, MDP0000716812, MDP0000926586, MDP0000234756, MDP0000554317, MDP0000302776, MDP0000343876, MDP0000304270, MDP0000435665, MDP0000441093, MDP0000139389, MDP0000159359, MDP0000283641, MDP0000231821, MDP0000129665, MDP0000263877, MDP0000662186, MDP0000123046, MDP0000189954, MDP0000553473, MDP0000085531, MDP0000189647,
MDP0000289303, MDP0000198747, MDP0000155265, MDP0000419841, MDP0000332896, MDP0000489815, MDP0000453114, MDP0000156895, MDP0000274601, MDP0000089124, MDP0000932976, MDP0000203478, MDP0000225485, MDP0000237685, MDP0000222340, MDP0000370448, MDP0000361567, MDP0000403731, MDP0000313247, MDP0000324398, MDP0000222823, MDP0000164383, MDP0000436829, MDP0000172441, MDP0000253926,
MDP0000251123, MDP0000185269, MDP0000141131, MDP0000291863, MDP0000317335, MDP0000248112, MDP0000176436, MDP0000139550, MDP0000196032, MDP0000126462, MDP0000665070, MDP0000220092, MDP0000291622, MDP0000232422, MDP0000173897, MDP0000773444, MDP0000240092, MDP0000179622, MDP0000856196, MDP0000238833, MDP0000294187, MDP0000173425, MDP0000704196, MDP0000150801, MDP0000422421,
MDP0000324284, MDP0000301184, MDP0000762267, MDP0000238300, MDP0000318334, MDP0000376721, MDP0000356415, MDP0000361246, MDP0000178930, MDP0000323604, MDP0000292484, MDP0000185086, MDP0000189899, MDP0000153253, MDP0000804929, MDP0000188338, MDP0000621193, MDP0000286160, MDP0000210048, MDP0000317209, MDP0000159421, MDP0000251187, MDP0000253540, MDP0000232169, MDP0000402014,
MDP0000377050, MDP0000858290, MDP0000314606, MDP0000392374, MDP0000136323, MDP0000144776, MDP0000234913, MDP0000140249, MDP0000268423, MDP0000195879, MDP0000278249, MDP0000251579, MDP0000752158, MDP0000184743, MDP0000296805, MDP0000425942, MDP0000190521, MDP0000492359, MDP0000128699, MDP0000906161, MDP0000509269, MDP0000148777, MDP0000899297, MDP0000168366, MDP0000331172,
MDP0000266660, MDP0000165170, MDP0000144896, MDP0000900507, MDP0000310767, MDP0000122039, MDP0000124019, MDP0000913661, MDP0000651595, MDP0000225652, MDP0000088036, MDP0000265810, MDP0000174369, MDP0000571121, MDP0000357753, MDP0000234480, MDP0000933329, MDP0000762392, MDP0000148000, MDP0000120038, MDP0000196054, MDP0000272737, MDP0000268323, MDP0000179536, MDP0000197707,
MDP0000253499, MDP0000330537, MDP0000241347, MDP0000156412, MDP0000918736, MDP0000187052, MDP0000272581, MDP0000618683, MDP0000165386, MDP0000203723, MDP0000138086, MDP0000132050, MDP0000142464, MDP0000261563, MDP0000147150, MDP0000131550, MDP0000129006, MDP0000178907, MDP0000918616, MDP0000238884, MDP0000303980, MDP0000314016, MDP0000230640, MDP0000022745, MDP0000306808,
MDP0000155839, MDP0000333317, MDP0000941885, MDP0000170907, MDP0000282505, MDP0000327325, MDP0000128161, MDP0000552175, MDP0000130177, MDP0000180239, MDP0000848627, MDP0000280202, MDP0000243774, MDP0000307975, MDP0000699237, MDP0000156337, MDP0000229018, MDP0000281371, MDP0000448256, MDP0000177552, MDP0000265840, MDP0000282311, MDP0000273432, MDP0000156837, MDP0000119630,
MDP0000670527, MDP0000674305, MDP0000311304, MDP0000622177, MDP0000254541, MDP0000489196, MDP0000359953, MDP0000617187, MDP0000409894, MDP0000661960, MDP0000174740, MDP0000204959, MDP0000143707, MDP0000322245, MDP0000149254, MDP0000387508, MDP0000273872, MDP0000237936, MDP0000824406, MDP0000712148, MDP0000298189, MDP0000124069, MDP0000203756, MDP0000122624, MDP0000267409,
MDP0000134838, MDP0000207220, MDP0000134742, MDP0000433049, MDP0000646467, MDP0000046497, MDP0000225446, MDP0000695028, MDP0000224372, MDP0000420675, MDP0000335223, MDP0000137204, MDP0000132567, MDP0000657055, MDP0000225751, MDP0000443824, MDP0000449130, MDP0000165277, MDP0000240206, MDP0000123181, MDP0000739359, MDP0000155073, MDP0000155577, MDP0000119810, MDP0000264051,
MDP0000312091, MDP0000204871, MDP0000173284, MDP0000166240, MDP0000192617, MDP0000225842, MDP0000894511, MDP0000836043, MDP0000148076, MDP0000345239, MDP0000227588, MDP0000233630, MDP0000264260, MDP0000321267, MDP0000547655, MDP0000124455, MDP0000236978, MDP0000927811, MDP0000257309, MDP0000177686, MDP0000675452, MDP0000428601, MDP0000139654, MDP0000247769, MDP0000349171,
MDP0000204015, MDP0000357281, MDP0000661925, MDP0000155133, MDP0000199422, MDP0000130702, MDP0000153096, MDP0000494270, MDP0000156246, MDP0000266563, MDP0000154789, MDP0000073873, MDP0000822018, MDP0000816382, MDP0000294642, MDP0000347668, MDP0000121815, MDP0000262822, MDP0000235280, MDP0000195432, MDP0000168205, MDP0000212627, MDP0000359735, MDP0000352717, MDP0000273365,
MDP0000293200, MDP0000261220, MDP0000804526, MDP0000128790, MDP0000568851, MDP0000317400, MDP0000211135, MDP0000542359, MDP0000188648, MDP0000755512, MDP0000557233, MDP0000314002, MDP0000281471, MDP0000255268, MDP0000316393, MDP0000675711, MDP0000190529, MDP0000412719, MDP0000180226, MDP0000243827, MDP0000368108, MDP0000596814, MDP0000305971, MDP0000321308, MDP0000286643,
MDP0000217430, MDP0000918923, MDP0000326240, MDP0000303363, MDP0000314313, MDP0000249558, MDP0000683535, MDP0000704356, MDP0000231391, MDP0000189396, MDP0000214329, MDP0000151003, MDP0000259631, MDP0000293457, MDP0000191925, MDP0000171374, MDP0000236311, MDP0000136078, MDP0000132758, MDP0000164454, MDP0000148522, MDP0000179291, MDP0000216055, MDP0000167308, MDP0000897242,
MDP0000455628, MDP0000127715, MDP0000354348, MDP0000271854, MDP0000332108, MDP0000167795, MDP0000323119, MDP0000542989, MDP0000243086, MDP0000129394, MDP0000667375, MDP0000534116, MDP0000135918, MDP0000743459, MDP0000222491, MDP0000740523, MDP0000181342, MDP0000757436, MDP0000146848, MDP0000243232, MDP0000275313, MDP0000314443, MDP0000662344, MDP0000152391, MDP0000318717,
MDP0000519214, MDP0000173151, MDP0000247187, MDP0000243645, MDP0000278375, MDP0000198372, MDP0000212486, MDP0000462163, MDP0000129470, MDP0000119642, MDP0000287232, MDP0000637607, MDP0000134442, MDP0000224606, MDP0000271300, MDP0000732666, MDP0000302554, MDP0000238262, MDP0000302838, MDP0000233453, MDP0000304448, MDP0000219975, MDP0000240094, MDP0000707767, MDP0000153127,
MDP0000897943, MDP0000145269, MDP0000909697, MDP0000510213, MDP0000171994, MDP0000593150, MDP0000242185, MDP0000176193, MDP0000150637, MDP0000676720, MDP0000127634, MDP0000730881, MDP0000419364, MDP0000921016, MDP0000285209, MDP0000320348, MDP0000811202, MDP0000283399, MDP0000325868, MDP0000128056, MDP0000282244, MDP0000290365, MDP0000264244, MDP0000163836, MDP0000253298,
MDP0000154163, MDP0000869750, MDP0000703330, MDP0000321003, MDP0000142827, MDP0000194111, MDP0000174754, MDP0000507674, MDP0000202123, MDP0000197818, MDP0000316388, MDP0000238896, MDP0000168459, MDP0000322606, MDP0000304650, MDP0000162679, MDP0000573542, MDP0000391241, MDP0000589319, MDP0000595295, MDP0000121997, MDP0000286528, MDP0000128697, MDP0000248856, MDP0000199925,
MDP0000350273, MDP0000254258, MDP0000359776, MDP0000316359, MDP0000320656, MDP0000155925, MDP0000168638, MDP0000686132, MDP0000292266, MDP0000120904, MDP0000315402, MDP0000140330, MDP0000503736, MDP0000286846, MDP0000355568, MDP0000311284, MDP0000565184, MDP0000869140, MDP0000673070, MDP0000209776, MDP0000410502, MDP0000462461, MDP0000951848, MDP0000244067, MDP0000826790,
MDP0000250928, MDP0000316586, MDP0000252378, MDP0000273435, MDP0000188904, MDP0000257862, MDP0000700350, MDP0000215326, MDP0000245215, MDP0000120008, MDP0000601632, MDP0000459059, MDP0000205893, MDP0000231173, MDP0000209148, MDP0000496435, MDP0000302279, MDP0000780769, MDP0000271021, MDP0000262078, MDP0000793615, MDP0000215539, MDP0000133476, MDP0000705510, MDP0000602146,
MDP0000137301, MDP0000219037, MDP0000321929, MDP0000443324, MDP0000196123, MDP0000902121, MDP0000524885, MDP0000316656, MDP0000164095, MDP0000308808, MDP0000754298, MDP0000233784, MDP0000143861, MDP0000322989, MDP0000176633, MDP0000638242, MDP0000612560, MDP0000489357, MDP0000180764, MDP0000280630, MDP0000289858, MDP0000143682, MDP0000347290, MDP0000295156, MDP0000279090,
MDP0000247131, MDP0000726778, MDP0000187312, MDP0000143745, MDP0000122603, MDP0000250515, MDP0000156424, MDP0000291608, MDP0000478245, MDP0000429824, MDP0000046192, MDP0000190540, MDP0000214577, MDP0000947690, MDP0000384450, MDP0000750535, MDP0000134917, MDP0000464121, MDP0000202291, MDP0000168278, MDP0000219369, MDP0000523534, MDP0000293966, MDP0000261346, MDP0000916394,
MDP0000247130, MDP0000127773, MDP0000292496, MDP0000161842, MDP0000223771, MDP0000269111, MDP0000184106, MDP0000232165, MDP0000314160, MDP0000315175, MDP0000290738, MDP0000823559, MDP0000784851, MDP0000153692, MDP0000179318, MDP0000190830, MDP0000250406, MDP0000175934, MDP0000276548, MDP0000299324, MDP0000765280, MDP0000259357, MDP0000285400, MDP0000135063, MDP0000949757,
MDP0000175120, MDP0000331388, MDP0000183463, MDP0000327253, MDP0000266571, MDP0000285798, MDP0000183110, MDP0000295757, MDP0000311130, MDP0000280980, MDP0000915616, MDP0000210560, MDP0000285078, MDP0000320589, MDP0000154213, MDP0000263804, MDP0000135597, MDP0000244591, MDP0000223175, MDP0000175335, MDP0000357683, MDP0000613354, MDP0000262882, MDP0000212463, MDP0000617984,
MDP0000334047, MDP0000613111, MDP0000278433, MDP0000277945, MDP0000251643, MDP0000232393, MDP0000881783, MDP0000204956, MDP0000320702, MDP0000388854, MDP0000290853, MDP0000263006, MDP0000263111, MDP0000135735, MDP0000232332, MDP0000205688, MDP0000216620, MDP0000325473, MDP0000244193, MDP0000661404, MDP0000167183, MDP0000904826, MDP0000223341, MDP0000208161, MDP0000637622,
MDP0000358615, MDP0000257673, MDP0000734600, MDP0000866170, MDP0000274737, MDP0000264569, MDP0000131803, MDP0000385713, MDP0000228166, MDP0000120181, MDP0000275507, MDP0000137179, MDP0000246808, MDP0000306593, MDP0000799893, MDP0000094058, MDP0000300274, MDP0000840072, MDP0000156339, MDP0000137941, MDP0000638953, MDP0000231490, MDP0000501868, MDP0000257331, MDP0000151238,
MDP0000262738, MDP0000161308, MDP0000228367, MDP0000677634, MDP0000450460, MDP0000265279, MDP0000160762, MDP0000271350, MDP0000406862, MDP0000647884, MDP0000354160, MDP0000245740, MDP0000219754, MDP0000495405, MDP0000600580, MDP0000364097, MDP0000351383, MDP0000191867, MDP0000198327, MDP0000773166, MDP0000119283, MDP0000209426, MDP0000723492, MDP0000355609, MDP0000700267,
MDP0000255976, MDP0000165778, MDP0000283840, MDP0000265796, MDP0000167997, MDP0000156620, MDP0000529287, MDP0000248140, MDP0000322479, MDP0000477768, MDP0000005892, MDP0000340624, MDP0000332474, MDP0000871389, MDP0000266097, MDP0000122785, MDP0000557876, MDP0000289018, MDP0000549234, MDP0000271554, MDP0000905600, MDP0000184324, MDP0000231597, MDP0000574728, MDP0000563281
